Chondroitin sulfate biosynthesis in Eudromia elegans

Class: Glycan metabolism. Proteins placed by automatic annotation (unreviewed entries).

Member: protein xylosyltransferase (EC 2.4.2.26). Genes: Xylt2 (EUDELE_R13301, A0A7K7V3V9), Xylt1 (EUDELE_R10572, A0A7K7VC81)
  L-seryl-[protein] + UDP-alpha-D-xylose = 3-O-(beta-D-xylosyl)-L-seryl-[protein] + UDP + H(+) [RHEA:50192]
